Pathway: Mismatch repair - Oceanobacillus kimchii
KEGG pathway okm03430
Organism: Oceanobacillus kimchii (Prokaryotes > Bacteria > Bacilli > Oceanobacillus)
The steps and any description are KEGG's general ones. This genome's genes are matched to them by orthology.
Only part of this genome's gene assignments is listed here.
Class: Genetic Information Processing > Replication and repair

Genes
* ligA (ACN6MR_03275): DNA ligase (NAD+) [K01972; EC 6.5.1.2]
* dnaE (ACN6MR_10955): DNA polymerase III subunit alpha [K02337; EC 2.7.7.7]
* dnaN (ACN6MR_00525): DNA polymerase III subunit beta [K02338; EC 2.7.7.7]
* dnaN (ACN6MR_18280): DNA polymerase III subunit beta [K02338; EC 2.7.7.7]
* dnaN (ACN6MR_20310): DNA polymerase III subunit beta [K02338; EC 2.7.7.7]
* holB (ACN6MR_18465): DNA polymerase III subunit delta' [K02341; EC 2.7.7.7]
* dnaX (ACN6MR_18415): DNA polymerase III subunit gamma/tau [K02343; EC 2.7.7.7]
* mutS (ACN6MR_08095): DNA mismatch repair protein MutS [K03555]
* mutL (ACN6MR_08100): DNA mismatch repair protein MutL [K03572]
* xseA (ACN6MR_09385): exodeoxyribonuclease VII large subunit [K03601; EC 3.1.11.6]
* recJ (ACN6MR_10160): single-stranded-DNA-specific exonuclease [K07462; EC 3.1.-.-]
